Reactions without an EC number in the metabolic network rhea_LEIMA of Leishmania major

- N(6)-glutaryl-L-lysyl-[protein] + NAD(+) + H2O <=> L-lysyl-[protein] + 2''-O-glutaryl-ADP-D-ribose + nicotinamide [generic compartment 1]. Genes: LMJF_34_2140
- N(6)-succinyl-L-lysyl-[protein] + NAD(+) + H2O <=> L-lysyl-[protein] + 2''-O-succinyl-ADP-D-ribose + nicotinamide [generic compartment 1]. Genes: LMJF_34_2140
- N(6)-malonyl-L-lysyl-[protein] + NAD(+) + H2O <=> L-lysyl-[protein] + 2''-O-malonyl-ADP-D-ribose + nicotinamide [generic compartment 1]. Genes: LMJF_34_2140
- malonyl-CoA + an acyl-CoA <=> CoA + CO2 + a 3-oxoacyl-CoA [generic compartment 1]. Genes: LMJF_05_1170
- L-glutaminyl-[histone H2A] + S-adenosyl-L-methionine <=> N(5)-methyl-L-glutaminyl-[histone H2A] + S-adenosyl-L-homocysteine [generic compartment 1]. Genes: FBRL_LEIMA
